Organism: Solanum lycopersicum
Source: MapMan bin assignment (PLAZA 5.0)

Genes assigned to this bin (2):
- CCH (copper chaperone)
- Solyc11g007200.3

MapMan bin: Nutrient uptake > metal homeostasis > copper > uptake transport > copper chaperone (CCH)
Identifier: 25.4.3.2.2
Parent bin: Nutrient uptake > metal homeostasis > copper > uptake transport
